Pathway: Bacterial chemotaxis - Pseudomonas wayambapalatensis
KEGG pathway pwy02030
Organism: Pseudomonas wayambapalatensis (Prokaryotes > Bacteria > other Gammaproteobacteria > Pseudomonas)
Derived from the reference map by orthology, which does not show that the pathway is active here.
Class: Cellular Processes > Cell motility

Chemotaxis is the process by which cells sense chemical gradients in their environment and then move towards more favorable conditions. In chemotaxis, events at the receptors control autophosphorylation of the CheA histidine kinase, and the phosphohistidine is the substrate for the response regulator CheY, which catalyzes the transfer of the phosphoryl group to a conserved aspartate. The resulting CheY-P can interact with the switch mechanism in the motor. This interaction causes a change in behavior, such as in direction or speed of rotation of flagella.

## Interactions and regulation (reference wiring, genes placed by orthology)
Key: -> activation, -| inhibition, => induced expression, =| repressed expression, --- binding, -+- dissociation, ..> indirect effect, -/- lost interaction, ... state change.
HU734_008650 [cheA] -> HU734_008640 [cheY]; HU734_008655 [cheB]/HU734_012865 [cheB]/HU734_012030 [cheBR]; HU734_004925 [cheV]/HU734_008395 [cheV]/HU734_017190 [cheV] (phosphorylation)
HU734_008655 [cheB]/HU734_012865 [cheB]/HU734_012030 [cheBR] -> HU734_001615 [mcp] group (HU734_001615 [mcp], HU734_002725 [mcp], HU734_002840 [mcp], HU734_002845 [mcp], HU734_004135 [mcp], HU734_004415 [mcp], HU734_006075 [mcp], HU734_007000 [mcp], HU734_007245 [mcp], HU734_007890 [mcp], HU734_011115 [mcp], HU734_012920 [mcp], HU734_014595 [mcp], HU734_015325 [mcp], HU734_015620 [mcp], HU734_017250 [mcp], HU734_017365 [mcp], HU734_021645 [mcp], HU734_021945 [mcp], HU734_021980 [mcp], HU734_022590 [mcp], HU734_022595 [mcp]); HU734_004910 [aer]/HU734_017415 [aer]/HU734_018520 [aer] (demethylation, inhibition)
HU734_004910 [aer]/HU734_017415 [aer]/HU734_018520 [aer] -> the complex of HU734_008675 [cheW]/HU734_008680 [cheW] + HU734_008650 [cheA]
HU734_001615 [mcp] group -> the complex of HU734_008675 [cheW]/HU734_008680 [cheW] + HU734_008650 [cheA]
HU734_008640 [cheY] ..> the complex of fliN + fliM + fliG
the complex of fliN + fliM + fliG ..> the complex of motA/HU734_008660 [motA] + motB/motD
cheR/HU734_012860 [cheR]/HU734_012030 [cheBR] -> HU734_001615 [mcp] group; HU734_004910 [aer]/HU734_017415 [aer]/HU734_018520 [aer] (methylation, inhibition)
HU734_008645 [cheZ] -| HU734_008640 [cheY] (dephosphorylation)
fliN -| HU734_008640 [cheY] (dephosphorylation)
D-Ribose -> HU734_010805 [rbsB]
Dipeptide -> HU734_000295 [dppA] group (HU734_000295 [dppA], HU734_021145 [dppA], HU734_021150 [dppA], HU734_021160 [dppA])

## Genes
HU734_001615: methyl-accepting chemotaxis protein [K03406]
HU734_002725: methyl-accepting chemotaxis protein [K03406]
HU734_002840: methyl-accepting chemotaxis protein [K03406]
HU734_002845: methyl-accepting chemotaxis protein [K03406]
HU734_004135: methyl-accepting chemotaxis protein [K03406]
HU734_004415: methyl-accepting chemotaxis protein [K03406]
HU734_006075: methyl-accepting chemotaxis protein [K03406]
HU734_007000: methyl-accepting chemotaxis protein [K03406]
HU734_007245: methyl-accepting chemotaxis protein [K03406]
HU734_007890: methyl-accepting chemotaxis protein [K03406]
HU734_011115: methyl-accepting chemotaxis protein [K03406]
HU734_012920: methyl-accepting chemotaxis protein [K03406]
HU734_014595: PAS domain-containing methyl-accepting chemotaxis protein [K03406]
HU734_015325: methyl-accepting chemotaxis protein [K03406]
HU734_015620: methyl-accepting chemotaxis protein [K03406]
HU734_017250: methyl-accepting chemotaxis protein [K03406]
HU734_017365: methyl-accepting chemotaxis protein [K03406]
HU734_021645: methyl-accepting chemotaxis protein [K03406]
HU734_021945: methyl-accepting chemotaxis protein [K03406]
HU734_021980: PAS domain S-box protein [K03406]
HU734_022590: methyl-accepting chemotaxis protein [K03406]
HU734_022595: methyl-accepting chemotaxis protein [K03406]
HU734_004910: methyl-accepting chemotaxis protein [K03776]
HU734_017415: methyl-accepting chemotaxis protein [K03776]
HU734_018520: methyl-accepting chemotaxis protein [K03776]
HU734_010805: sugar ABC transporter substrate-binding protein [K10439]
HU734_000295: ABC transporter substrate-binding protein [K12368]
HU734_021145: ABC transporter substrate-binding protein [K12368]
HU734_021150: ABC transporter substrate-binding protein [K12368]
HU734_021160: ABC transporter substrate-binding protein [K12368]
HU734_008650: chemotaxis protein CheA [K03407; EC 2.7.13.3]
HU734_008675: chemotaxis protein CheW [K03408]
HU734_008680: chemotaxis protein CheW [K03408]
HU734_008640: chemotaxis response regulator CheY [K03413]
HU734_008645: protein phosphatase CheZ [K03414]
HU734_008655: chemotaxis response regulator protein-glutamate methylesterase [K03412; EC 3.1.1.61, 3.5.1.44]
HU734_012865: chemotaxis protein CheB [K03412; EC 3.1.1.61, 3.5.1.44]
HU734_012030: PAS domain-containing protein [K13924; EC 2.1.1.80, 3.1.1.61]
HU734_004925: chemotaxis protein [K03415]
HU734_008395: chemotaxis protein CheV [K03415]
HU734_017190: chemotaxis protein CheV [K03415]
cheR (HU734_008400): protein-glutamate O-methyltransferase CheR [K00575; EC 2.1.1.80]
HU734_012860: protein-glutamate O-methyltransferase CheR [K00575; EC 2.1.1.80]
fliG (HU734_008540): flagellar motor switch protein FliG [K02410]
fliM (HU734_008585): flagellar motor switch protein FliM [K02416]
fliN (HU734_008590): flagellar motor switch protein FliN [K02417]
motA (HU734_003460): flagellar motor stator protein MotA [K02556]
HU734_008660: flagellar motor protein [K02556]
motB (HU734_003465): flagellar motor protein MotB [K02557]
motD (HU734_008665): flagellar motor protein MotD [K02557]
